Organism: Vreelandella andesensis. Proteins placed by automatic annotation (unreviewed entries).

Member: phosphatidylglycerol--prolipoprotein diacylglyceryl transferase (EC 2.5.1.145). Genes: lgt (ELY33_14515, A0A3S0YRN6)
  L-cysteinyl-[prolipoprotein] + a 1,2-diacyl-sn-glycero-3-phospho-(1'-sn-glycerol) = an S-1,2-diacyl-sn-glyceryl-L-cysteinyl-[prolipoprotein] + sn-glycerol 1-phosphate + H(+) [RHEA:56712]

Pathway: lipoprotein biosynthesis (diacylglyceryl transfer) (protein modification) in Vreelandella andesensis.
